Organism: Schrenkiella parvula
Source: MapMan bin assignment (PLAZA 5.0)

Hydroxycinnamaldehyde dehydrogenase (1):
Sp3g22290

MapMan bin: Cell wall organisation > cell wall hydroxycinnamic acids
Identifier: 21.5
Parent bin: Cell wall organisation
Child terms with annotated genes: Cell wall organisation > cell wall hydroxycinnamic acids > hydroxycinnamaldehyde dehydrogenase (1)
